Organism: Roseivivax sediminis. Proteins placed by automatic annotation (unreviewed entries).

Sub-pathway: L-ectoine from L-aspartate 4-semialdehyde
Step 1 of 3: diaminobutyrate--2-oxoglutarate transaminase (EC 2.6.1.76). Genes: SAMN04515678_11036 (A0A1I2AS40)
  L-2,4-diaminobutanoate + 2-oxoglutarate = L-aspartate 4-semialdehyde + L-glutamate [RHEA:11160]
Step 2 of 3: diaminobutyrate acetyltransferase (EC 2.3.1.178). Genes: ectA (SAMN04515678_11035, A0A1I2ASA3)
  L-2,4-diaminobutanoate + acetyl-CoA = (2S)-4-acetamido-2-aminobutanoate + CoA + H(+) [RHEA:16901]
Step 3 of 3: ectoine synthase (EC 4.2.1.108). Genes: SAMN04515678_10457 (A0A1I1W5J5), ectC (SAMN04515678_11037, A0A1I2ASI1)
  (2S)-4-acetamido-2-aminobutanoate = L-ectoine + H2O [RHEA:17281]

Pathway: ectoine biosynthesis (amine and polyamine biosynthesis) in Roseivivax sediminis.
